L-arabinose degradation via L-ribulose in Micromonospora parathelypteridis

Class: Carbohydrate degradation. Proteins placed by automatic annotation (unreviewed entries).

Sub-pathway: D-xylulose 5-phosphate from L-arabinose (bacterial route)
Step 1 of 3: L-arabinose isomerase (EC 5.3.1.4). Genes: araA (HNR20_004610, A0A840VTS0)
  beta-L-arabinopyranose = L-ribulose [RHEA:14821]
Step 2 of 3: ribulokinase (EC 2.7.1.16). Genes: araB (HNR20_004604, A0A840W7F1)
  L-ribulose + ATP = L-ribulose 5-phosphate + ADP + H(+) [RHEA:22072]
  D-ribulose + ATP = D-ribulose 5-phosphate + ADP + H(+) [RHEA:17601]
